Gut microbiome atlas model msp_0922: Chlorocyclohexane and chlorobenzene degradation
Organism: unclassified Ruminococcaceae (metagenomic species pangenome msp_0922)
10 reactions.
The model file names no subsystems; reactions are grouped by the subsystem or pathway that their identifiers have in BiGG, VMH, KEGG or MetaCyc, so a group may be only a fragment of its pathway.

1. 4-Carboxymethylenebut-2-en-4-olide lactonohydrolase (rxn02747), EC 3.1.1.45
   H2O + 4-Carboxymethylenebut-2-en-4-olide → H+ + Maleylacetate  (cytosol)

2. Chloroacetic acid halidohydrolase (rxn03599), EC 3.8.1.2, 3.8.1.3
   H2O + Chloroacetic acid ⇌ H+ + Cl- + Glycolate  (cytosol)

3. 1,3,4,6-Tetrachloro-1,4-cyclohexadiene chlorohydrolase (rxn03670), EC 3.8.1.5
   H2O + 1,3,4,6-Tetrachloro-1,4-cyclohexadiene ⇌ H+ + Cl- + 2,4,5-Trichloro-2,5-cyclohexadiene-1-ol  (cytosol)

4. rxn03671, EC 3.8.1.5
   H2O + 2,4,5-Trichloro-2,5-cyclohexadiene-1-ol ⇌ H+ + Cl- + 2,5-Dichloro-2,5-cyclohexadiene-1,4-diol  (cytosol)

5. beta-hexachlorocyclohexane halidohydrolase (rxn07484), EC 3.8.1.5
   H2O + beta-BHC ⇌ H+ + Cl- + beta-2,3,4,5,6-Pentachlorocyclohexanol  (cytosol)

6. beta-2,3,4,5,6-Pentachlorocyclohexanol halidohydrolase (rxn07485), EC 3.8.1.5
   H2O + beta-2,3,4,5,6-Pentachlorocyclohexanol ⇌ H+ + Cl- + beta-2,3,5,6-Tetrachloro-1,4-cyclohexanediol  (cytosol)

7. Protoanemonin lactonohydrolase (rxn03800), EC 3.1.1.45
   H2O + Protoanemonin → H+ + cis-Acetylacrylate  (cytosol)

8. rxn03801, EC 3.1.1.45
   H2O + cis-2-Chlorodienelactone → H+ + 2-Chloromaleylacetate  (cytosol)

9. 4-carboxymethylenebut-2-en-4-olide lactonohydrolase (rxn04650), EC 3.1.1.45
   H2O + 2,5-Dichloro-carboxymethylenebut-2-en-4-olide → H+ + 2,5-Dichloro-4-oxohex-2-enedioate  (cytosol)

10. 4-carboxymethylenebut-2-en-4-olide lactonohydrolase (rxn04653), EC 3.1.1.45
   H2O + trans-4-Carboxymethylenebut-2-en-4-olide → H+ + Maleylacetate  (cytosol)